Purine and Pyrimidine Biosynthesis in Desulfovibrio oxyclinae DSM 11498
Subsystem of EMBL GEMs Desulfovibrio oxyclinae DSM 11498, a genome-scale metabolic model of Desulfovibrio oxyclinae DSM 11498. It holds 21 reactions and 21 genes.
The model file names no subsystems; reactions are grouped by the subsystem or pathway that their identifiers have in BiGG, VMH, KEGG or MetaCyc, so a group may be only a fragment of its pathway.

1. Adenylosuccinate synthase, EC 6.3.4.4
   L-Aspartate + GTP + IMP -> N6-(1,2-Dicarboxyethyl)-AMP + GDP + 2 H+ + Phosphate  (cytosol)
   Genes: WP_018125551.1

2. Adenylsuccinate lyase, EC 4.3.2.2
   N6-(1,2-Dicarboxyethyl)-AMP <-> AMP + Fumarate  (cytosol)
   Genes: WP_018125133.1

3. Adenylosuccinate lyase, EC 4.3.2.2
   (S)-2-[5-Amino-1-(5-phospho-D-ribosyl)imidazole-4-carboxamido]succinate <-> 5-Amino-1-(5-Phospho-D-ribosyl)imidazole-4-carboxamide + Fumarate  (cytosol)
   Genes: WP_018125133.1

4. Phosphoribosylaminoimidazolecarboxamide formyltransferase, EC 2.1.2.3
   10-Formyltetrahydrofolate + 5-Amino-1-(5-Phospho-D-ribosyl)imidazole-4-carboxamide <-> 5-Formamido-1-(5-phospho-D-ribosyl)imidazole-4-carboxamide + 5,6,7,8-Tetrahydrofolate  (cytosol)
   Genes: WP_018124830.1

5. IMP cyclohydrolase, EC 3.5.4.10
   H2O + IMP <-> 5-Formamido-1-(5-phospho-D-ribosyl)imidazole-4-carboxamide  (cytosol)
   Genes: WP_018124830.1

6. Phosphoribosylglycinamide formyltransferase, EC 2.1.2.2
   10-Formyltetrahydrofolate + N1-(5-Phospho-D-ribosyl)glycinamide <-> N2-Formyl-N1-(5-phospho-D-ribosyl)glycinamide + H+ + 5,6,7,8-Tetrahydrofolate  (cytosol)
   Genes: WP_018125834.1

7. Phosphoribosylformylglycinamidine synthase, EC 6.3.5.3
   ATP + N2-Formyl-N1-(5-phospho-D-ribosyl)glycinamide + L-Glutamine + H2O -> ADP + 2-(Formamido)-N1-(5-phospho-D-ribosyl)acetamidine + L-Glutamate + H+ + Phosphate  (cytosol)
   Genes: WP_018124524.1 and WP_018125402.1

8. Phosphoribosylaminoimidazole synthase, EC 6.3.3.1
   ATP + 2-(Formamido)-N1-(5-phospho-D-ribosyl)acetamidine -> ADP + 5-amino-1-(5-phospho-D-ribosyl)imidazole + 2 H+ + Phosphate  (cytosol)
   Genes: WP_018124708.1

9. Phosphoribosylaminoimidazole carboxylase, EC 6.3.4.18
   5-amino-1-(5-phospho-D-ribosyl)imidazole + ATP + Bicarbonate -> 5-phosphoribosyl-5-carboxyaminoimidazole + ADP + H+ + Phosphate  (cytosol)
   Genes: WP_018125835.1

10. Phosphoribosylaminoimidazole carboxylase (mutase rxn), EC 5.4.99.18
   5-amino-1-(5-phospho-D-ribosyl)imidazole-4-carboxylate <-> 5-phosphoribosyl-5-carboxyaminoimidazole  (cytosol)
   Genes: WP_018124215.1 or WP_018125835.1

11. Aspartate carbamoyltransferase, EC 2.1.3.2
   L-Aspartate + Carbamoyl phosphate -> N-Carbamoyl-L-aspartate + H+ + Phosphate  (cytosol)
   Genes: WP_018124266.1

12. Dihydroorotase, EC 3.5.2.3
   (S)-Dihydroorotate + H2O <-> N-Carbamoyl-L-aspartate + H+  (cytosol)
   Genes: WP_018124267.1

13. CTP synthase (glutamine), EC 6.3.4.2
   ATP + L-Glutamine + H2O + UTP -> ADP + CTP + L-Glutamate + 2 H+ + Phosphate  (cytosol)
   Genes: WP_018125401.1

14. IMP dehydrogenase, EC 1.1.1.205
   H2O + IMP + NAD+ -> H+ + NADH + Xanthosine 5'-phosphate  (cytosol)
   Genes: WP_018123591.1 or WP_018124021.1 or WP_018125524.1

15. GMP synthase, EC 6.3.5.2
   ATP + Ammonium + Xanthosine 5'-phosphate -> AMP + GMP + 2 H+ + Diphosphate  (cytosol)
   Genes: WP_018124020.1

16. GMP synthase, EC 6.3.5.2
   ATP + L-Glutamine + H2O + Xanthosine 5'-phosphate -> AMP + L-Glutamate + GMP + 2 H+ + Diphosphate  (cytosol)
   Genes: WP_018124020.1

17. Orotidine-5'-phosphate decarboxylase, EC 4.1.1.23
   H+ + Orotidine 5'-phosphate -> CO2 + UMP  (cytosol)
   Genes: WP_018123236.1

18. Orotate phosphoribosyltransferase, EC 2.4.2.10
   Orotidine 5'-phosphate + Diphosphate <-> Orotate + 5-Phospho-alpha-D-ribose 1-diphosphate  (cytosol)
   Genes: WP_018125134.1

19. Glutamine phosphoribosyldiphosphate amidotransferase, EC 2.4.2.14
   L-Glutamine + H2O + 5-Phospho-alpha-D-ribose 1-diphosphate -> L-Glutamate + Diphosphate + 5-Phospho-beta-D-ribosylamine  (cytosol)
   Genes: WP_018123538.1

20. Phosphoribosylglycinamide synthase, EC 6.3.4.13
   ATP + Glycine + 5-Phospho-beta-D-ribosylamine <-> ADP + N1-(5-Phospho-D-ribosyl)glycinamide + H+ + Phosphate  (cytosol)
   Genes: WP_018124216.1

21. Phosphoribosylaminoimidazolesuccinocarboxamide synthase, EC 6.3.2.6
   5-amino-1-(5-phospho-D-ribosyl)imidazole-4-carboxylate + L-Aspartate + ATP -> (S)-2-[5-Amino-1-(5-phospho-D-ribosyl)imidazole-4-carboxamido]succinate + ADP + H+ + Phosphate  (cytosol)
   Genes: WP_018123248.1

Genes: WP_018125133.1, WP_018125551.1, WP_018124830.1, WP_018125835.1, WP_018124215.1, WP_018124266.1, WP_018125401.1, WP_018124267.1, WP_018125834.1, WP_018123538.1, WP_018124020.1, WP_018123591.1, WP_018124021.1, WP_018125524.1, WP_018123236.1, WP_018125134.1, WP_018124216.1, WP_018124708.1, WP_018123248.1, WP_018124524.1, WP_018125402.1